# Steroid biosynthesis - Staphylococcus edaphicus
KEGG pathway seda00100
Organism: Staphylococcus edaphicus (Prokaryotes > Bacteria > Bacilli > Staphylococcus)
The steps and any description are KEGG's general ones. This genome's genes are matched to them by orthology.
Class: Metabolism > Lipid metabolism

## Reactions
- trans,trans-Farnesyl diphosphate => Presqualene diphosphate. 2 trans,trans-Farnesyl diphosphate <=> Diphosphate + Presqualene diphosphate (R00702, EC 2.5.1.21). Catalysed by farnesyl-diphosphate farnesyltransferase: MNY58_06280.
- Presqualene diphosphate => Squalene. Presqualene diphosphate + NADPH + H+ <=> Diphosphate + Squalene + NADP+ (R02872, EC 2.5.1.21). Catalysed by farnesyl-diphosphate farnesyltransferase: MNY58_06280.
